# Vascular smooth muscle contraction - Electrophorus electricus (electric eel)
KEGG pathway eee04270
Organism: Electrophorus electricus (electric eel) (Eukaryotes > Animals > Fishes > Gymnotiformes)
Projected from a reference pathway through KEGG orthologs, so not all of it need apply to this organism.
Class: Organismal Systems > Circulatory system

The vascular smooth muscle cell (VSMC) is a highly specialized cell whose principal function is contraction. On contraction, VSMCs shorten, thereby decreasing the diameter of a blood vessel to regulate the blood flow and pressure. The principal mechanisms that regulate the contractile state of VSMCs are changes in cytosolic Ca2+ concentration ([Ca2+]c). In response to vasoconstrictor stimuli, Ca2+ is mobilized from intracellular stores and/or the extracellular space to increase [Ca2+]c in VSMCs. The increase in [Ca2+]c, in turn, activates the Ca2+-CaM-MLCK pathway and stimulates MLC20 phosphorylation, leading to myosin-actin interactions and, hence, the development of contractile force. The sensitivity of contractile myofilaments or MLC20 phosphorylation to Ca2+ can be secondarily modulated by other signaling pathways. During receptor stimulation, the contractile force is greatly enhanced by the inhibition of myosin phosphatase. Rho/Rho kinase, PKC, and arachidonic acid have been proposed to play a pivotal role in this enhancement. The signaling events that mediate relaxation include the removal of a contractile agonist (passive relaxation) and activation of cyclic nucleotide-dependent signaling pathways in the continued presence of a contractile agonist (active relaxation). Active relaxation occurs through the inhibition of both Ca2+ mobilization and myofilament Ca2+ sensitivity in VSMCs.

[Interactions and regulation (reference wiring, genes placed by orthology)]
Calcium cation activates calm3b group (calm3b, calm1b, calm2a, calml4a, calm2b, calml6, calm3a, 113571128 [CALM]).
calm3b group activates mylkb group (mylkb, mylk2, mylk3, mylk4b, mylk4a, mylk5, 113583782 [MYLK]).
mylkb group activates myl6 group (myl6, myl9a, myl9b, zgc:153867) by phosphorylation.
agt activates agtr1b.
agtr1b activates gnaq group (gnaq, gna11b, 113586948 [GNAQ], 113591267 [GNAQ]) and gna12a/gna13b/gna13a.
gnaq group activates pla2g1b group (pla2g1b, pla2g12b, pla2g10, proca1, pla2g12a, pla2g4f.1, pla2g4aa, pla2g4ab, pla2g6, 113585184 [PLA2G], 113589082 [PLA2G], 113588923 [PLA2G4], 113568103 [PLA2G4], 113589461 [PLA2G4]) and plcb2 group (plcb2, plcb1l, plcb3, plcb1, plcb4a, plcb4b).
pla2g1b group activates Arachidonate.
plcb2 group activates D-myo-Inositol 1,4,5-trisphosphate and Diacylglycerol.
D-myo-Inositol 1,4,5-trisphosphate activates itpr1a/itpr2/itpr3.
Diacylglycerol activates prkcab group (prkcab, prkcbb, prkcba, prkcda, prkceb, prkcea, prkcha, prkchb, prkcq, 113588773 [PRKCB]).
prkcab group activates araf group (araf, braf, raf1b, raf1a).
araf group activates map2k1/map2k2a/map2k2b by phosphorylation.
map2k1/map2k2a/map2k2b activates mapk1/mapk3 by phosphorylation.
mapk1/mapk3 activates lsp1a/cald1b/cald1a by phosphorylation.
gna12a/gna13b/gna13a activates avpr1ab/avpr1aa and arhgef12b/arhgef1/arhgef11.
avpr1ab/avpr1aa activates gnaq group.
arhgef12b/arhgef1/arhgef11 activates rhoab group (rhoab, rhoac, rhoaa, rhoca, rhocb, 113582797 [RHOA]).
rhoab group activates rock1/rock2a/113588491 [ROCK2].
rock1/rock2a/113588491 [ROCK2] inhibits ppp1cc group (ppp1cc, ppp1cab, ppp1caa, ppp1cb, ppp1r12a, ppp1r12b, ppp1r12c, 113582234 [PPP1C], 113572248 [PPP1C]).
ppp1cc group inhibits myl6 group by dephosphorylation.
L-Noradrenaline activates adra1aa group (adra1aa, adra1ba, adra1bb, adra1d).
adra1aa group activates gnaq group and gna12a/gna13b/gna13a.
20-HETE inhibits kcnma1a group (kcnma1a, s100p, kcnmb3, kcnmb4, 113589032 [KCNMA1], 113582898 [KCNMA1], 113576346 [KCNMA1], 113576347 [KCNMA1], 113576349 [KCNMA1], 113576350 [KCNMA1], 113582905 [KCNMA1]).
The complex of myl6 group + myh9a group (myh9a, myh10, myh9, myh11a) binds acta2.
edn1 group (edn1, edn2, edn3, edn3b, 113572216 [EDN2]) activates ednrab/ednraa.
ednrab/ednraa activates gnaq group and gna12a/gna13b/gna13a.
113571018 [AVP]/113587187 [AVP] activates avpr1ab/avpr1aa.
Adenosine activates adora2ab/adora2b.
adora2ab/adora2b activates gnas/113578881 [GNAS].
gnas/113578881 [GNAS] activates adcy1a group (adcy1a, adcy1b, adcy2a, adcy2b, adcy3a, adcy5, adcy6a, adcy7, adcy8, adcy9a, adcy9b, 113591496 [ADCY4], 113591158 [ADCY6]).
adcy1a group activates 3',5'-Cyclic AMP.
3',5'-Cyclic AMP activates prkacbb group (prkacbb, prkacba, prkacaa, prkacab).
prkacbb group activates kcnma1a group.
prkacbb group inhibits mylkb group and itpr1a/itpr2/itpr3.
ppp1r14ab/ppp1r14aa inhibits ppp1cc group.
calcb/calca activates calcrlb group (calcrlb, calcrl2, calcrla, ramp1, ramp2, ramp3, 113568049 [RAMP3]).
calcrlb group activates gnas/113578881 [GNAS].
adma/adm2a activates calcrlb group.
Prostaglandin I2 activates ptgir.
ptgir activates gnas/113578881 [GNAS].
14,15-EET/11,12-EET/8,9-EET activates kcnma1a group.
The complex of myh9a group + myl6 group dissociates from acta2.
nppa activates npr1b/npr1a.
npr1b/npr1a activates 3',5'-Cyclic GMP.
3',5'-Cyclic GMP activates prkg1b/prkg1a.
prkg1b/prkg1a activates kcnma1a group and ppp1cc group.
prkg1b/prkg1a activates irag1 by phosphorylation.
irag1 inhibits itpr1a/itpr2/itpr3.
nppb activates npr1b/npr1a.
nppal/nppc/113587161 [NPPC] activates npr2.
Nitric oxide activates gucy1a2 group (gucy1a2, gucy1a1, gucy1b2, gucy1b1).
gucy1a2 group activates 3',5'-Cyclic GMP.

[Genes]
adra1aa (113570980): alpha-1A adrenergic receptor-like [K04135]
adra1ba (113585277): alpha-1B adrenergic receptor [K04136]
adra1bb (113568456): alpha-1A adrenergic receptor-like isoform X1 [K04136]
adra1d (113578997): alpha-1D adrenergic receptor [K04137]
agt (113571506): angiotensinogen [K09821]
agtr1b (113584765): type-1 angiotensin II receptor-like [K04166]
edn1 (113580419): endothelin-1-like [K16366]
edn2 (113577241): endothelin-2-like [K16367]
113572216: long-sarafotoxin-like [K16367]
edn3 (113586759): endothelin-3 [K05227]
edn3b (113582244): endothelin-2-like [K05227]
ednrab (113570313): endothelin receptor type B-like [K04197]
ednraa (113590200): endothelin-1 receptor [K04197]
113571018: oxytocin-neurophysin 1-like [K05242]
113587187: vasotocin-neurophysin VT 2-like [K05242]
avpr1ab (113584427): arg8-vasotocin receptor-like isoform X1 [K04226]
avpr1aa (113583660): arg8-vasotocin receptor-like [K04226]
gnaq (113586947): guanine nucleotide-binding protein G(q) subunit alpha isoform X1 [K04634]
113586948: guanine nucleotide-binding protein subunit alpha-11-like [K04634]
gna11b (113583372): guanine nucleotide-binding protein subunit alpha-11 isoform X1 [K04635]
113591267: guanine nucleotide-binding protein G(q) subunit alpha-like [K04634, K04635]
pla2g1b (113568138): uncharacterized protein LOC113568138 [K01047; EC 3.1.1.4]
pla2g12b (113585885): group XIIB secretory phospholipase A2-like protein [K01047; EC 3.1.1.4]
pla2g10 (113584027): phospholipase A2-like [K01047; EC 3.1.1.4]
113585184: phospholipase A2, membrane associated-like isoform X1 [K01047; EC 3.1.1.4]
proca1 (113587650): uncharacterized protein LOC113587650 [K01047; EC 3.1.1.4]
113589082: uncharacterized protein LOC113589082 [K01047; EC 3.1.1.4]
pla2g12a (113570443): group XIIA secretory phospholipase A2 [K01047; EC 3.1.1.4]
pla2g4f.1 (113586457): cytosolic phospholipase A2 zeta-like [K16342; EC 3.1.1.4]
113588923: cytosolic phospholipase A2 gamma-like [K16342; EC 3.1.1.4]
113568103: cytosolic phospholipase A2 gamma-like [K16342; EC 3.1.1.4]
pla2g4aa (113588638): cytosolic phospholipase A2-like [K16342; EC 3.1.1.4]
pla2g4ab (113585128): LOW QUALITY PROTEIN: cytosolic phospholipase A2-like [K16342; EC 3.1.1.4]
113589461: cytosolic phospholipase A2 gamma-like [K16342; EC 3.1.1.4]
pla2g6 (113585736): 85/88 kDa calcium-independent phospholipase A2 [K16343; EC 3.1.1.4]
113589032: LOW QUALITY PROTEIN: calcium-activated potassium channel subunit alpha-1-like [K04936]
113582898: calcium-activated potassium channel subunit alpha-1-like [K04936]
kcnma1a (113578927): calcium-activated potassium channel subunit alpha-1 isoform X1 [K04936]
113576346: LOW QUALITY PROTEIN: calcium-activated potassium channel subunit alpha-1-like [K04936]
113576347: calcium-activated potassium channel subunit alpha-1-like [K04936]
113576349: calcium-activated potassium channel subunit alpha-1-like [K04936]
113576350: LOW QUALITY PROTEIN: calcium-activated potassium channel subunit alpha-1-like [K04936]
113582905: calcium-activated potassium channel subunit alpha-1-like [K04936]
s100p (113568880): calcium-activated potassium channel subunit beta-2 isoform X1 [K04938]
kcnmb3 (113570074): calcium-activated potassium channel subunit beta-3-like [K04939]
kcnmb4 (113575784): calcium-activated potassium channel subunit beta-4 [K04941]
cacna1c (113576556): voltage-dependent L-type calcium channel subunit alpha-1C-like isoform X1 [K04850]
cacna1db (113580442): LOW QUALITY PROTEIN: voltage-dependent L-type calcium channel subunit alpha-1D [K04851]
cacna1da (113579158): voltage-dependent L-type calcium channel subunit alpha-1D-like isoform X1 [K04851]
cacna1fb (113579098): voltage-dependent L-type calcium channel subunit alpha-1D-like [K04853]
cacna1fa (113578747): voltage-dependent L-type calcium channel subunit alpha-1F [K04853]
cacna1sa (113586976): voltage-dependent L-type calcium channel subunit alpha-1S isoform X1 [K04857]
cacna1sb (113581084): dihydropyridine-sensitive L-type skeletal muscle calcium channel subunit alpha-1-like [K04857]
calm3b (113586011): calmodulin [K02183]
calm1b (113571726): calmodulin [K02183]
113571128: calmodulin-like isoform X1 [K02183]
calm2a (113572741): calmodulin [K02183]
calml4a (113576685): calmodulin-like protein 4 [K02183]
calm2b (113572806): calmodulin [K02183]
calml6 (113571589): calmodulin-like protein 6 isoform X1 [K02183]
calm3a (113578627): calmodulin [K02183]
mylkb (113574000): myosin light chain kinase, smooth muscle-like [K00907; EC 2.7.11.18]
mylk2 (113587239): myosin light chain kinase 2, skeletal/cardiac muscle-like [K00907; EC 2.7.11.18]
mylk3 (113588908): myosin light chain kinase 3 [K00907; EC 2.7.11.18]
mylk4b (113570573): myosin light chain kinase family member 4-like [K00907; EC 2.7.11.18]
113583782: myosin light chain kinase, smooth muscle-like isoform X1 [K00907; EC 2.7.11.18]
mylk4a (113588166): myosin light chain kinase 2, skeletal/cardiac muscle-like isoform X1 [K00907; EC 2.7.11.18]
mylk5 (113580203): myosin light chain kinase, smooth muscle-like [K00907; EC 2.7.11.18]
myl6 (113575982): myosin light chain 6 [K12751]
zgc:153867 (113590296): myosin light chain 6 [K12751]
myl9a (113582345): myosin regulatory light chain 9 [K12755]
myl9b (113569661): myosin regulatory light chain 9 [K12755]
myh9a (113584782): myosin heavy chain 9/10/11/14 [K10352]
myh10 (113584784): myosin heavy chain 9/10/11/14 [K10352]
myh9 (113584852): myosin-9 isoform X1 [K10352]
myh11a (113588786): myosin heavy chain 9/10/11/14 [K10352]
plcb2 (113571340): 1-phosphatidylinositol 4,5-bisphosphate phosphodiesterase beta-2 [K05858; EC 3.1.4.11]
plcb1l (113589181): 1-phosphatidylinositol 4,5-bisphosphate phosphodiesterase beta-1-like isoform X1 [K05858; EC 3.1.4.11]
plcb3 (113571600): LOW QUALITY PROTEIN: 1-phosphatidylinositol 4,5-bisphosphate phosphodiesterase beta-3-like [K05858; EC 3.1.4.11]
plcb1 (113572657): 1-phosphatidylinositol 4,5-bisphosphate phosphodiesterase beta-1-like isoform X1 [K05858; EC 3.1.4.11]
plcb4a (113572658): 1-phosphatidylinositol 4,5-bisphosphate phosphodiesterase beta-4-like [K05858; EC 3.1.4.11]
plcb4b (113589466): 1-phosphatidylinositol 4,5-bisphosphate phosphodiesterase beta-4 isoform X1 [K05858; EC 3.1.4.11]
itpr1a (113575990): LOW QUALITY PROTEIN: inositol 1,4,5-trisphosphate receptor type 1-like [K04958]
itpr2 (113590571): inositol 1,4,5-trisphosphate receptor type 2-like [K04959]
itpr3 (113581076): inositol 1,4,5-trisphosphate receptor type 3 [K04960]
prkcab (113575317): protein kinase C alpha type-like isoform X1 [K02677; EC 2.7.11.13]
prkcbb (113590761): protein kinase C beta type-like isoform X1 [K19662; EC 2.7.11.13]
113588773: protein kinase C beta type-like [K19662; EC 2.7.11.13]
prkcba (113580901): protein kinase C beta type isoform X1 [K19662; EC 2.7.11.13]
prkcda (113576010): protein kinase C delta type [K06068; EC 2.7.11.13]
prkceb (113572717): protein kinase C epsilon type-like isoform X1 [K18050; EC 2.7.11.13]
prkcea (113572795): protein kinase C epsilon type [K18050; EC 2.7.11.13]
prkcha (113576282): protein kinase C eta type [K18051; EC 2.7.11.13]
prkchb (113573001): protein kinase C eta type-like [K18051; EC 2.7.11.13]
prkcq (113587890): protein kinase C theta type isoform X1 [K18052; EC 2.7.11.13]
araf (113588109): serine/threonine-protein kinase A-Raf [K08845; EC 2.7.11.1]
braf (113572532): serine/threonine-protein kinase B-raf isoform X1 [K04365; EC 2.7.11.1]
raf1b (113580611): RAF proto-oncogene serine/threonine-protein kinase-like [K04366; EC 2.7.11.1]
raf1a (113572287): RAF proto-oncogene serine/threonine-protein kinase-like isoform X1 [K04366; EC 2.7.11.1]
map2k1 (113588584): dual specificity mitogen-activated protein kinase kinase 1 [K04368; EC 2.7.12.2]
map2k2a (113588939): dual specificity mitogen-activated protein kinase kinase 2 [K04369; EC 2.7.12.2]
map2k2b (113584672): dual specificity mitogen-activated protein kinase kinase 2-like [K04369; EC 2.7.12.2]
mapk1 (113585589): mitogen-activated protein kinase 1 isoform X1 [K04371; EC 2.7.11.24]
mapk3 (113592047): mitogen-activated protein kinase 1-like isoform X1 [K04371; EC 2.7.11.24]
lsp1a (113580550): non-muscle caldesmon-like isoform X1 [K12327]
cald1b (113579722): caldesmon-like isoform X1 [K12327]
cald1a (113580969): non-muscle caldesmon-like isoform X1 [K12327]
acta2 (113579474): actin, aortic smooth muscle [K12313]
ppp1r14ab (113569738): protein phosphatase 1 regulatory subunit 14A-like [K12328]
ppp1r14aa (113589715): protein phosphatase 1 regulatory subunit 14A-like [K12328]
ppp1cc (113583629): serine/threonine-protein phosphatase PP1-gamma catalytic subunit [K06269; EC 3.1.3.16]
ppp1cab (113576883): serine/threonine-protein phosphatase alpha-2 isoform-like [K06269; EC 3.1.3.16]
113582234: serine/threonine-protein phosphatase PP1-beta catalytic subunit [K06269; EC 3.1.3.16]
ppp1caa (113590057): serine/threonine-protein phosphatase alpha-2 isoform-like [K06269; EC 3.1.3.16]
ppp1cb (113589230): serine/threonine-protein phosphatase PP1-beta catalytic subunit-like [K06269; EC 3.1.3.16]
113572248: serine/threonine-protein phosphatase PP1-beta catalytic subunit-like [K06269; EC 3.1.3.16]
ppp1r12a (113582642): protein phosphatase 1 regulatory subunit 12A isoform X1 [K06270]
ppp1r12b (113588809): protein phosphatase 1 regulatory subunit 12B isoform X1 [K12329]
ppp1r12c (113590831): protein phosphatase 1 regulatory subunit 12C [K17457]
gna12a (113581016): guanine nucleotide-binding protein subunit alpha-12 isoform X1 [K04346]
gna13b (113580257): guanine nucleotide-binding protein subunit alpha-13 [K04639]
gna13a (113574856): guanine nucleotide-binding protein subunit alpha-13-like isoform X1 [K04639]
arhgef12b (113580997): rho guanine nucleotide exchange factor 12 [K07532]
arhgef1 (113571897): rho guanine nucleotide exchange factor 1 isoform X1 [K12330]
arhgef11 (113592252): LOW QUALITY PROTEIN: rho guanine nucleotide exchange factor 11 [K12331]
rhoab (113575836): rho-related GTP-binding protein RhoA-B [K04513]
113582797: transforming protein RhoA-like [K04513]
rhoac (113587089): rho-related GTP-binding protein RhoA-C isoform X1 [K04513]
rhoaa (113587285): rho-related GTP-binding protein RhoA-A-like [K04513]
rhoca (113583072): rho-related GTP-binding protein RhoA-D-like [K04513]
rhocb (113572085): rho-related GTP-binding protein RhoA-D [K04513]
rock1 (113588249): rho-associated protein kinase 1 [K04514; EC 2.7.11.39]
113588491: rho-associated protein kinase 2-like [K17388; EC 2.7.11.39]
rock2a (113576241): rho-associated protein kinase 2 isoform X1 [K17388; EC 2.7.11.39]
adora2ab (113573461): adenosine receptor A2a [K04266]
adora2b (113573789): adenosine receptor A2b [K04267]
ptgir (113578649): prostacyclin receptor [K04263]
calcb (113588767): calcitonin gene-related peptide 2 isoform X1 [K12332]
calca (113575762): calcitonin gene-related peptide-like isoform X1 [K12332]
adma (113577744): ADM-like [K12333]
adm2a (113582694): ADM2 [K25343]
calcrlb (113582754): calcitonin gene-related peptide type 1 receptor-like [K04577]
calcrl2 (113570341): calcitonin gene-related peptide type 1 receptor-like isoform X1 [K04577]
calcrla (113585262): calcitonin gene-related peptide type 1 receptor isoform X1 [K04577]
ramp1 (113567617): receptor activity-modifying protein 1 isoform X1 [K08447]
ramp2 (113590059): receptor activity-modifying protein 1-like isoform X1 [K08448]
ramp3 (113571892): receptor activity-modifying protein 3 isoform X1 [K08449]
113568049: receptor activity-modifying protein 3-like [K08449]
gnas (113577854): guanine nucleotide-binding protein G(s) subunit alpha isoform X1 [K04632]
113578881: guanine nucleotide-binding protein G(s) subunit alpha [K04632]
adcy1a (113588648): adenylate cyclase type 1-like [K08041; EC 4.6.1.1]
adcy1b (113582988): adenylate cyclase type 1-like [K08041; EC 4.6.1.1]
adcy2a (113578463): adenylate cyclase type 2-like isoform X1 [K08042; EC 4.6.1.1]
adcy2b (113590334): adenylate cyclase type 2-like isoform X1 [K08042; EC 4.6.1.1]
adcy3a (113583134): adenylate cyclase type 3 isoform X1 [K08043; EC 4.6.1.1]
113591496: adenylate cyclase type 4-like [K08044; EC 4.6.1.1]
adcy5 (113567484): adenylate cyclase type 5 isoform X1 [K08045; EC 4.6.1.1]
113591158: adenylate cyclase type 6-like [K08046; EC 4.6.1.1]
adcy6a (113583096): adenylate cyclase type 6 [K08046; EC 4.6.1.1]
adcy7 (113581231): adenylate cyclase type 2-like [K08047; EC 4.6.1.1]
adcy8 (113584128): adenylate cyclase type 8 [K08048; EC 4.6.1.1]
adcy9a (113580690): adenylate cyclase type 9-like [K08049; EC 4.6.1.1]
adcy9b (113576829): adenylate cyclase type 9-like [K08049; EC 4.6.1.1]
prkacbb (113591278): cAMP-dependent protein kinase catalytic subunit beta isoform X1 [K04345; EC 2.7.11.11]
prkacba (113581910): cAMP-dependent protein kinase catalytic subunit beta isoform X1 [K04345; EC 2.7.11.11]
prkacaa (113587857): cAMP-dependent protein kinase catalytic subunit alpha isoform X1 [K04345; EC 2.7.11.11]
prkacab (113592026): cAMP-dependent protein kinase catalytic subunit alpha-like [K04345; EC 2.7.11.11]
nppa (113578185): natriuretic peptides A-like [K12334]
nppb (113578210): brain natriuretic peptide-like [K12335]
npr1b (113571233): atrial natriuretic peptide receptor 1-like [K12323; EC 4.6.1.2]
npr1a (113583412): atrial natriuretic peptide receptor 1-like isoform X1 [K12323; EC 4.6.1.2]
nppal (113578209): C-type natriuretic peptide 3-like [K12336]
nppc (113585750): C-type natriuretic peptide 4-like [K12336]
113587161: C-type natriuretic peptide 4-like [K12336]
npr2 (113588239): atrial natriuretic peptide receptor 2 [K12324; EC 4.6.1.2]
prkg1b (113577006): cGMP-dependent protein kinase 1 isoform X1 [K07376; EC 2.7.11.12]
prkg1a (113581636): cGMP-dependent protein kinase 1-like isoform X1 [K07376; EC 2.7.11.12]
irag1 (113578199): protein MRVI1 [K12337]
gucy1a2 (113578734): guanylate cyclase soluble subunit alpha-2 [K12318; EC 4.6.1.2]
gucy1a1 (113583870): guanylate cyclase soluble subunit alpha-1 [K12318; EC 4.6.1.2]
gucy1b2 (113578242): LOW QUALITY PROTEIN: guanylate cyclase soluble subunit beta-2-like [K12319; EC 4.6.1.2]
gucy1b1 (113583871): guanylate cyclase soluble subunit beta-1 [K12319; EC 4.6.1.2]

[Compounds on the reference map, across all species]
Calcium cation; Diacylglycerol; Adenosine; Arachidonate; Potassium cation; Nitric oxide; L-Noradrenaline; 3',5'-Cyclic AMP; 3',5'-Cyclic GMP; D-myo-Inositol 1,4,5-trisphosphate; Prostaglandin I2; 20-HETE; 5,6-EET; 8,9-EET; 11,12-EET; 14,15-EET

[Related pathways]
Arachidonic acid metabolism; Calcium signaling pathway
